A KEGG organism pathway
Organism: Amycolatopsis mongoliensis (Prokaryotes > Bacteria > Actinomycetota > Amycolatopsis)
Projected from a reference pathway through KEGG orthologs, so not all of it need apply to this organism.

Reaction sequence 1:
1. Choline => Betaine aldehyde. Choline + Acceptor <=> Betaine aldehyde + Reduced acceptor (R01025, EC 1.1.99.1). Catalysed by choline dehydrogenase: betA (QRX60_21855).
2. Betaine aldehyde => Betaine. Betaine aldehyde + NAD+ + H2O <=> Betaine + NADH + 2 H+ (R02565, EC 1.2.1.8). Catalysed by betaine-aldehyde dehydrogenase: QRX60_05305, QRX60_21865, QRX60_26880, QRX60_26895, QRX60_44945, QRX60_45030. Alternatively: Betaine aldehyde + NADP+ + H2O <=> Betaine + NADPH + 2 H+ (R02566, EC 1.2.1.8). Catalysed by betaine-aldehyde dehydrogenase: QRX60_05305, QRX60_21865, QRX60_26880, QRX60_26895, QRX60_44945, QRX60_45030.

Reaction sequence 2 (genes listed for only part of it):
1. L-Methionine => S-Adenosyl-L-methionine. Orthophosphate + Diphosphate + S-Adenosyl-L-methionine <=> ATP + L-Methionine + H2O (R00177, EC 2.5.1.6). Catalysed by S-adenosylmethionine synthetase: metK (QRX60_27580).
2. S-Adenosyl-L-methionine => S-Adenosyl-L-homocysteine. Reaction R04858. No gene is listed for this step.
3. S-Adenosyl-L-homocysteine => L-Homocysteine. S-Adenosyl-L-homocysteine + H2O <=> Adenosine + L-Homocysteine (R00192, EC 3.13.2.1). Catalysed by adenosylhomocysteinase: ahcY (QRX60_19410), ahcY (QRX60_40545).
4. L-Serine + L-Homocysteine => L-Cystathionine. L-Serine + L-Homocysteine <=> L-Cystathionine + H2O (R01290, EC 4.2.1.22). Catalysed by cystathionine beta-synthase: QRX60_18830.

Reaction sequence 3 (genes listed for only part of it):
1. Tetrahydrofolate <=> 5,10-Methylenetetrahydrofolate. 5,10-Methylenetetrahydrofolate + Glycine + H2O <=> Tetrahydrofolate + L-Serine (R00945, EC 2.1.2.1). Catalysed by glycine hydroxymethyltransferase: glyA (QRX60_01625), glyA (QRX60_14605), glyA (QRX60_21885).
2. 5,10-Methylenetetrahydrofolate <=> 5,10-Methenyltetrahydrofolate. 5,10-Methylenetetrahydrofolate + NADP+ <=> 5,10-Methenyltetrahydrofolate + NADPH (R01220, EC 1.5.1.5). Catalysed by methylenetetrahydrofolate dehydrogenase (NADP+) / methenyltetrahydrofolate cyclohydrolase: QRX60_07255.
3. 5,10-Methenyltetrahydrofolate <=> 10-Formyltetrahydrofolate. 5,10-Methenyltetrahydrofolate + H2O <=> 10-Formyltetrahydrofolate + H+ (R01655, EC 3.5.4.9). Catalysed by methylenetetrahydrofolate dehydrogenase (NADP+) / methenyltetrahydrofolate cyclohydrolase: QRX60_07255; methenyltetrahydrofolate cyclohydrolase: QRX60_21920.
4. 10-Formyltetrahydrofolate <=> Tetrahydrofolate. Reaction R00943. No gene is listed for this step.

Further reactions:
* Tetrahydrofolate + N,N-Dimethylglycine => 5,10-Methylenetetrahydrofolate + Sarcosine. N,N-Dimethylglycine + Tetrahydrofolate + Oxygen <=> Sarcosine + 5,10-Methylenetetrahydrofolate + Hydrogen peroxide (R01564, EC 1.5.3.10). Catalysed by dimethylglycine oxidase: QRX60_21915.
* 5-Methyltetrahydrofolate <=> Tetrahydrofolate. 5-Methyltetrahydrofolate + L-Homocysteine <=> Tetrahydrofolate + L-Methionine (R00946, EC 2.1.1.13). Catalysed by 5-methyltetrahydrofolate--homocysteine methyltransferase: metH (QRX60_38610), metH (QRX60_40075).
* Tetrahydrofolate <=> 5,10-Methylenetetrahydrofolate. [Protein]-S8-aminomethyldihydrolipoyllysine + Tetrahydrofolate <=> Dihydrolipoylprotein + 5,10-Methylenetetrahydrofolate + Ammonia (R04125, EC 2.1.2.10). Catalysed by glycine cleavage system T protein (aminomethyltransferase): gcvT (QRX60_01635).
* 5,10-Methylenetetrahydrofolate <=> Dihydrofolate. dUMP + 5,10-Methylenetetrahydrofolate <=> Dihydrofolate + dTMP (R02101, EC 2.1.1.45). Catalysed by thymidylate synthase: QRX60_34430.
* Dihydrofolate <=> Tetrahydrofolate. Tetrahydrofolate + NAD+ <=> Dihydrofolate + NADH + H+ (R00936, EC 1.5.1.3). Catalysed by dihydrofolate reductase: QRX60_34435.
* Dihydrofolate <=> Tetrahydrofolate. Tetrahydrofolate + NADP+ <=> Dihydrofolate + NADPH + H+ (R00939, EC 1.5.1.3). Catalysed by dihydrofolate reductase: QRX60_34435.
* 5,10-Methylenetetrahydrofolate <=> Tetrahydrofolate. 5,10-Methylenetetrahydrofolate + dUMP + NADPH + H+ <=> Tetrahydrofolate + dTMP + NADP+ (R06613, EC 2.1.1.148). Catalysed by thymidylate synthase (FAD): thyX (QRX60_48475).
* 5,10-Methylenetetrahydrofolate => 5-Methyltetrahydrofolate. 5-Methyltetrahydrofolate + NAD+ <=> 5,10-Methylenetetrahydrofolate + NADH + H+ (R07168, EC 1.5.1.54). Catalysed by methylenetetrahydrofolate reductase (NADH): QRX60_25345.
* 5,10-Methenyltetrahydrofolate => Folinic acid. Folinic acid <=> 5,10-Methenyltetrahydrofolate + H2O (R02300, EC 2.1.2.10). Catalysed by glycine cleavage system T protein (aminomethyltransferase): gcvT.
* Folinic acid => 5,10-Methenyltetrahydrofolate. ATP + Folinic acid + H+ <=> ADP + Orthophosphate + 5,10-Methenyltetrahydrofolate (R02301, EC 6.3.3.2). Catalysed by 5-formyltetrahydrofolate cyclo-ligase: QRX60_17950.
* 5,10-Methenyltetrahydrofolate => Tetrahydrofolate. 5'-Phosphoribosylglycinamide + 5,10-Methenyltetrahydrofolate + H2O <=> 5'-Phosphoribosyl-N-formylglycinamide + Tetrahydrofolate (R04326, EC 2.1.2.2). Catalysed by phosphoribosylglycinamide formyltransferase 1: purN (QRX60_07330).
* 10-Formyltetrahydrofolate => Tetrahydrofolate. 10-Formyltetrahydrofolate + H2O <=> Formate + Tetrahydrofolate (R00944, EC 3.5.1.10). Catalysed by formyltetrahydrofolate deformylase: purU (QRX60_09030), purU (QRX60_21910).
* 10-Formyltetrahydrofolate <=> Tetrahydrofolate. 10-Formyltetrahydrofolate + 5'-Phosphoribosylglycinamide <=> Tetrahydrofolate + 5'-Phosphoribosyl-N-formylglycinamide (R04325, EC 2.1.2.2). Catalysed by phosphoribosylglycinamide formyltransferase 1: purN.
* 10-Formyltetrahydrofolate <=> Tetrahydrofolate. 10-Formyltetrahydrofolate + 1-(5'-Phosphoribosyl)-5-amino-4-imidazolecarboxamide <=> Tetrahydrofolate + 1-(5'-Phosphoribosyl)-5-formamido-4-imidazolecarboxamide (R04560, EC 2.1.2.3). Catalysed by phosphoribosylaminoimidazolecarboxamide formyltransferase / IMP cyclohydrolase: purH (QRX60_07325).
* Folate => Tetrahydrofolate. Tetrahydrofolate + 2 NAD+ <=> Folate + 2 NADH + 2 H+ (R00937, EC 1.5.1.3). Catalysed by dihydrofolate reductase: QRX60_34435.
* Folate => Tetrahydrofolate. Tetrahydrofolate + 2 NADP+ <=> Folate + 2 NADPH + 2 H+ (R00940, EC 1.5.1.3). Catalysed by dihydrofolate reductase: QRX60_34435.
* Folate <=> Dihydrofolate. Dihydrofolate + NAD+ <=> Folate + NADH + H+ (R02235, EC 1.5.1.3). Catalysed by dihydrofolate reductase: QRX60_34435.
* Folate <=> Dihydrofolate. Dihydrofolate + NADP+ <=> Folate + NADPH + H+ (R02236, EC 1.5.1.3). Catalysed by dihydrofolate reductase: QRX60_34435.

Other genes on the map:
* gcvP (QRX60_01640): aminomethyl-transferring glycine dehydrogenase [K00281; EC 1.4.4.2]
* gcvP (QRX60_38940): aminomethyl-transferring glycine dehydrogenase [K00281; EC 1.4.4.2]
* lpdA (QRX60_24375): dihydrolipoyl dehydrogenase [K00382; EC 1.8.1.4]
* lpdA (QRX60_24590): dihydrolipoyl dehydrogenase [K00382; EC 1.8.1.4]
* gcvH (QRX60_01630): glycine cleavage system protein GcvH [K02437]
* gcvH (QRX60_38980): glycine cleavage system protein GcvH [K02437]

Name of this pathway: One carbon pool by folate - Amycolatopsis mongoliensis
KEGG pathway amog00670
Class: Metabolism > Metabolism of cofactors and vitamins

Modules complete in this genome:
* Tetrahydrofolate biosynthesis, GTP => THF (M00126)
* Betaine biosynthesis, choline => betaine (M00555)
* Glycine cleavage system (M00621)
